Organism: Medicago truncatula
Source: MapMan bin assignment (PLAZA 5.0)

Genes assigned to this bin (7):
Medtr3g467350, Medtr3g467360, Medtr6g007975, Medtr6g007980, Medtr6g007985, Medtr6g008015, Medtr6g008055

MapMan bin: External stimuli response > pathogen > effector-triggered immunity (ETI) network > EDS1-PAD4/SAG101 signalling heterodimers > component SAG101
Identifier: 26.9.2.4.3
Parent bin: External stimuli response > pathogen > effector-triggered immunity (ETI) network > EDS1-PAD4/SAG101 signalling heterodimers
